LPS core biosynthesis in Massilia yuzhufengensis

Class: Bacterial outer membrane biogenesis. Proteins placed by automatic annotation (unreviewed entries).

Member: lipid IVA 3-deoxy-D-manno-octulosonic acid transferase (EC 2.4.99.12). Genes: SAMN05216204_13129 (A0A1I1U0R0)
  lipid IVA (E. coli) + CMP-3-deoxy-beta-D-manno-octulosonate = alpha-Kdo-(2->6)-lipid IVA (E. coli) + CMP + H(+) [RHEA:28066]
